Lysine metabolism in Hafnia paralvei FDAARGOS 158
Subsystem of AGORA2 Hafnia paralvei FDAARGOS 158, a genome-scale metabolic model of Hafnia paralvei FDAARGOS 158, version 2.01. It holds 9 reactions and 11 genes.
Reactions are grouped by the subsystem they have in other AGORA2 strains.

1. N-acetyl-L,L-diaminopimelate deacetylase, EC 3.5.1.47
   Water + N6-Acetyl-LL-2,6-diaminoheptanedioate <-> LL-2,6-Diaminoheptanedioate + Acetate  (cytoplasm)
   Genes: Hafnia_paralvei_FDAARGOS_158__.RAST.CDS.3674

2. diaminopimelate epimerase, EC 5.1.1.7
   LL-2,6-Diaminoheptanedioate <-> meso-2,6-Diaminoheptanedioate  (cytoplasm)
   Genes: Hafnia_paralvei_FDAARGOS_158__.RAST.CDS.759

3. diaminopimelate decarboxylase, EC 4.1.1.20
   meso-2,6-Diaminoheptanedioate + proton -> Carbon dioxide + L-lysine  (cytoplasm)
   Genes: Hafnia_paralvei_FDAARGOS_158__.RAST.CDS.1402 or Hafnia_paralvei_FDAARGOS_158__.RAST.CDS.194

4. Lysine 2,3-aminomutase (EC 5.4.3.2)
   L-lysine <-> (3S)-3,6-Diaminohexanoate  (cytoplasm)
   Genes: Hafnia_paralvei_FDAARGOS_158__.RAST.CDS.487

5. lysine decarboxylase, EC 4.1.1.18
   proton + L-lysine -> 1,5-Diaminopentane + Carbon dioxide  (cytoplasm)
   Genes: Hafnia_paralvei_FDAARGOS_158__.RAST.CDS.3342 or Hafnia_paralvei_FDAARGOS_158__.RAST.CDS.504 or Hafnia_paralvei_FDAARGOS_158__.RAST.CDS.1819

6. L-2-Amino-6-oxopimelate conversion to 2,3,4,5-Tetrahydrodipicolinate (spontaneous)
   L-2-Amino-6-oxopimelate -> Water + proton + 2,3,4,5-Tetrahydrodipicolinate  (cytoplasm)

7. tetrahydrodipicolinate succinylase, EC 2.3.1.117
   Water + Succinyl-CoA + 2,3,4,5-Tetrahydrodipicolinate -> Coenzyme A + N-Succinyl-2-L-amino-6-oxoheptanedioate  (cytoplasm)
   Genes: Hafnia_paralvei_FDAARGOS_158__.RAST.CDS.1792

8. succinyldiaminopimelate transaminase, EC 2.6.1.17
   2-Oxoglutarate + N-Succinyl-LL-2,6-diaminoheptanedioate <-> L-glutamate + N-Succinyl-2-L-amino-6-oxoheptanedioate  (cytoplasm)
   Genes: Hafnia_paralvei_FDAARGOS_158__.RAST.CDS.1213

9. succinyl-diaminopimelate desuccinylase, EC 3.5.1.18
   Water + N-Succinyl-LL-2,6-diaminoheptanedioate -> LL-2,6-Diaminoheptanedioate + Succinate  (cytoplasm)
   Genes: Hafnia_paralvei_FDAARGOS_158__.RAST.CDS.2209